Cytoskeleton organisation > plastid movement > actin stability factor (PMI1)
Pisum sativum, MapMan bin assignment (PLAZA 5.0)

Identifier: 20.5.4
Parent bin: Cytoskeleton organisation > plastid movement

Genes assigned to this bin (2):
- Psat1g033840
- Psat7g004160
